AGORA2 Streptococcus pleomorphus DSM 20574: Inositol phosphate metabolism
Organism: Streptococcus pleomorphus DSM 20574
3 reactions and 1 gene.

1. Myo-Inositol 1-Phosphatase, EC 3.1.3.25
   H2O + 1D-myo-inositol 1-phosphate(2-) → myo-inositol + phosphate  (cytosol)
   Genes: g.207294.CDS.1818

2. Myo-Inositol 3-Phosphatase, EC 3.1.3.25
   H2O + 1D-myo-inositol 3-phosphate(2-) → myo-inositol + phosphate  (cytosol)
   Genes: g.207294.CDS.1818

3. Myo-Inositol 4-Phosphatase, EC 3.1.3.25
   H2O + 1D-myo-inositol 4-phosphate(2-) → myo-inositol + phosphate  (cytosol)
   Genes: g.207294.CDS.1818